Organism: Sagittula marina. Proteins placed by automatic annotation (unreviewed entries).

Sub-pathway: 5-phospho-alpha-D-ribose 1-diphosphate from D-ribose 5-phosphate (route I)
Step 1 of 1: ribose-phosphate diphosphokinase (EC 2.7.6.1). Genes: prs (GGQ68_000589, A0A7W6DJP2)
  D-ribose 5-phosphate + ATP = 5-phospho-alpha-D-ribose 1-diphosphate + AMP + H(+) [RHEA:15609]

Sub-pathway: 5-phospho-alpha-D-ribose 1-diphosphate from D-ribose 5-phosphate (route II)
Step 3 of 3: ribose 1,5-bisphosphate phosphokinase (EC 2.7.4.23). Genes: phnN (GGQ68_003856, A0A7W6DYA7)
  alpha-D-ribose 1,5-bisphosphate + ATP = 5-phospho-alpha-D-ribose 1-diphosphate + ADP [RHEA:20109]

Not placed at a step:
Member: phosphopentomutase (EC 5.4.2.7). Genes: deoB (GGQ68_001214, A0A7W6DRT5)
  alpha-D-ribose 1-phosphate = D-ribose 5-phosphate [RHEA:18793]
  2-deoxy-alpha-D-ribose 1-phosphate = 2-deoxy-D-ribose 5-phosphate [RHEA:27658]

Pathway: 5-phospho-alpha-D-ribose 1-diphosphate biosynthesis (metabolic intermediate biosynthesis) in Sagittula marina.
